# Cationic antimicrobial peptide (CAMP) resistance - Microlunatus phosphovorus
KEGG pathway mph01503
Organism: Microlunatus phosphovorus (Prokaryotes > Bacteria > Actinomycetota > Microlunatus)
Projected from a reference pathway through KEGG orthologs, so not all of it need apply to this organism.
Class: Human Diseases > Drug resistance: antimicrobial

Cationic antimicrobial peptides (CAMPs) play an important role in host defense against microbial infection and are key components of the innate immune response. These are found among all classes of life ranging from prokaryotes to humans. In addition to the natural peptides, thousands of synthetic variants have been produced. CAMPs weaken the integrity of the bacterial inner and outer membranes and subsequently kill bacterial cells. On the other hand, bacteria have developed a number of mechanisms against CAMPs. These resistance mechanisms include decreased affinity to CAMPs by substitution of anionic cell surface constituents with cationic molecules; biosynthesis and crosslinking of cell envelope components; external trapping mechanisms that bind or neutralize the CAMPs by direct secretion of proteins, or the release of CAMPs binding molecules from the host cell surface; membrane efflux pumps; and production of peptidases.

Genes
MLP_41770: peptidyl-prolyl cis-trans isomerase [K03767; EC 5.2.1.8]
